Secondary metabolism > terpenoids > carotenoid biosynthesis > xanthophylls > carotenoid hydroxylase activities > carotenoid beta-ring hydroxylase (LUT5)
Chenopodium quinoa, MapMan bin assignment (PLAZA 5.0)

Identifier: 9.1.6.2.1.2
Parent bin: Secondary metabolism > terpenoids > carotenoid biosynthesis > xanthophylls > carotenoid hydroxylase activities

Genes assigned to this bin (2):
- LOC110736478 (protein LUTEIN DEFICIENT 5, chloroplastic-like)
- LOC110701158 (protein LUTEIN DEFICIENT 5, chloroplastic-like)
